Methylglyoxal degradation in Thiomonas delicata

Class: Secondary metabolite metabolism. Proteins placed by automatic annotation (unreviewed entries).

Sub-pathway: (R)-lactate from methylglyoxal
Step 1 of 2: lactoylglutathione lyase (EC 4.4.1.5). Genes: gloA (THIARS_40181, A0A238CZY7)
  (R)-S-lactoylglutathione = methylglyoxal + glutathione [RHEA:19069]
Step 2 of 2: hydroxyacylglutathione hydrolase (EC 3.1.2.6). Genes: gloB (THIARS_70398, A0A238D628)
  an S-(2-hydroxyacyl)glutathione + H2O = a 2-hydroxy carboxylate + glutathione + H(+) [RHEA:21864]
